Glycine biosynthesis in Halococcus salifodinae DSM 8989

Class: Amino-acid biosynthesis. Proteins placed by automatic annotation (unreviewed entries).

Sub-pathway: glycine from L-serine
Step 1 of 1: glycine hydroxymethyltransferase (EC 2.1.2.1). Genes: glyA (C450_14307, M0MYP4)
  (6R)-5,10-methylene-5,6,7,8-tetrahydrofolate + glycine + H2O = (6S)-5,6,7,8-tetrahydrofolate + L-serine [RHEA:15481]
